UMP biosynthesis via de novo pathway in Companilactobacillus paralimentarius DSM 13238 = JCM 10415

Class: Pyrimidine metabolism. Proteins placed by automatic annotation (unreviewed entries).

Sub-pathway: (S)-dihydroorotate from bicarbonate
Step 1 of 3: carbamoyl-phosphate synthase (glutamine-hydrolyzing) (EC 6.3.5.5); glutaminase (EC 3.5.1.2). Genes: carA (FD33_GL001372, A0A0R1PID3)
  hydrogencarbonate + L-glutamine + 2 ATP + H2O = carbamoyl phosphate + L-glutamate + 2 ADP + phosphate + 2 H(+) [RHEA:18633]
  L-glutamine + H2O = L-glutamate + NH4(+) [RHEA:15889]
Step 1 of 3: carbamoyl-phosphate synthase (glutamine-hydrolyzing) (EC 6.3.5.5); carbamoyl-phosphate synthase (ammonia) (EC 6.3.4.16). Genes: carB (FD33_GL001371, A0A0R1PHT7)
  hydrogencarbonate + L-glutamine + 2 ATP + H2O = carbamoyl phosphate + L-glutamate + 2 ADP + phosphate + 2 H(+) [RHEA:18633]
  hydrogencarbonate + NH4(+) + 2 ATP = carbamoyl phosphate + 2 ADP + phosphate + 2 H(+) [RHEA:18029]
Step 2 of 3: aspartate carbamoyltransferase (EC 2.1.3.2). Genes: pyrB (FD33_GL001142, A0A0R1PJM2)
  carbamoyl phosphate + L-aspartate = N-carbamoyl-L-aspartate + phosphate + H(+) [RHEA:20013]
Step 3 of 3: dihydroorotase (EC 3.5.2.3). Genes: pyrC (FD33_GL001143, A0A0R1PA62)
  (S)-dihydroorotate + H2O = N-carbamoyl-L-aspartate + H(+) [RHEA:24296]

Sub-pathway: UMP from orotate
Step 1 of 2: orotate phosphoribosyltransferase (EC 2.4.2.10). Genes: pyrE (FD33_GL001145, A0A0R1P9Z0)
  orotidine 5'-phosphate + diphosphate = orotate + 5-phospho-alpha-D-ribose 1-diphosphate [RHEA:10380]
Step 2 of 2: orotidine-5'-phosphate decarboxylase (EC 4.1.1.23). Genes: pyrF (FD33_GL001144, A0A0R1P9L3)
  orotidine 5'-phosphate + H(+) = UMP + CO2 [RHEA:11596]
